FMN biosynthesis in Onchocerca flexuosa

Class: Cofactor biosynthesis. Proteins placed by automatic annotation (unreviewed entries).

Other members. Genes: OFLC_LOCUS14042 (A0A183I2T0), X798_02295 (A0A238C053)
